Phospholipid metabolism in Pedobacter yonginensis

Class: Lipid metabolism. Proteins placed by automatic annotation (unreviewed entries).

Member: acyl phosphate:glycerol-3-phosphate acyltransferase (EC 2.3.1.275). Genes: plsY (DHW03_18575, A0A317EHB6)
  an acyl phosphate + sn-glycerol 3-phosphate = a 1-acyl-sn-glycero-3-phosphate + phosphate [RHEA:34075]
Member: phosphate acyltransferase (EC 2.3.1.274). Genes: plsX (DHW03_08395, A0A317ER40)
  a fatty acyl-[ACP] + phosphate = an acyl phosphate + holo-[ACP] [RHEA:42292]
